# Cobalamin transport and metabolism - Parvicella tangerina
KEGG pathway ptan04980
Organism: Parvicella tangerina (Prokaryotes > Bacteria > Bacteroidota > Parvicella)
Derived from the reference map by orthology, which does not show that the pathway is active here.
Only part of this genome's gene assignments is listed here.
Class: Organismal Systems > Digestive system

Interactions and regulation (reference wiring, genes placed by orthology):
* yvqK activates Cob(II)alamin by binding.
* Cobamide coenzyme activates mutB.

Genes:
* metH_2 (CRYO30217_00358): Methionine synthase [K00548; EC 2.1.1.13]
* yvqK (CRYO30217_02808): Corrinoid adenosyltransferase [K00798; EC 2.5.1.17]
* mutB (CRYO30217_02918): Methylmalonyl-CoA mutase large subunit [K01847; EC 5.4.99.2]
